MapMan bin: Nucleotide metabolism > deoxynucleotides > biosynthesis > ribonucleoside-diphosphate reductase heterodimer > large subunit
Species: Salvia bowleyana
Database: MapMan bin assignment (PLAZA 5.0)
Identifier: 6.3.1.1.1
Parent bin: Nucleotide metabolism > deoxynucleotides > biosynthesis > ribonucleoside-diphosphate reductase heterodimer

Genes assigned to this bin (1):
- SalBow6G1154
